Organism: Marchantia polymorpha
Source: MapMan bin assignment (PLAZA 5.0)

Genes assigned to this bin (1):
- Mapoly0134s0007

MapMan bin: Secondary metabolism > terpenoids > carotenoid biosynthesis > xanthophylls > neoxanthin synthase (ABA4)
Identifier: 9.1.6.2.4
Parent bin: Secondary metabolism > terpenoids > carotenoid biosynthesis > xanthophylls
